# Cytoskeleton organisation > microtubular network > microtubule Tubulin heterodimer formation > Augmin gamma-Tubulin Ring Complex recruiting complex > component AUG1

Organism: Cardamine hirsuta
Source: MapMan bin assignment (PLAZA 5.0)

Genes assigned to this bin (1):
- CARHR136470

Identifier: 20.1.2.2.1
Parent bin: Cytoskeleton organisation > microtubular network > microtubule Tubulin heterodimer formation > Augmin gamma-Tubulin Ring Complex recruiting complex
